Propanoate degradation in Nonomuraea maritima

Class: Organic acid metabolism. Proteins placed by automatic annotation (unreviewed entries).

Member: aconitate hydratase (EC 4.2.1.3). Genes: SAMN05421874_102449 (A0A1G8VAV4), SAMN05421874_112163 (A0A1G9FLN2)
  citrate = D-threo-isocitrate [RHEA:10336]
Member: 3-isopropylmalate dehydratase (EC 4.2.1.33). Genes: leuC (SAMN05421874_102529, A0A1G8VDW5)
  (2R,3S)-3-isopropylmalate = (2S)-2-isopropylmalate [RHEA:32287]
